A KEGG organism pathway
Organism: Methanoculleus chikugoensis (Prokaryotes > Archaea > Methanobacteriota > Methanoculleus)
The steps and any description are KEGG's general ones. This genome's genes are matched to them by orthology.
Only part of this genome's gene assignments is listed here.

Reaction sequence 1
Step 1: D-Fructose 6-phosphate => D-Glucosamine 6-phosphate. L-Glutamine + D-Fructose 6-phosphate <=> L-Glutamate + D-Glucosamine 6-phosphate (R00768, EC 2.6.1.16). Catalysed by glutamine---fructose-6-phosphate transaminase (isomerizing): glmS (MchiMG62_25480).
Step 2: D-Glucosamine 6-phosphate <=> alpha-D-Glucosamine 1-phosphate. alpha-D-Glucosamine 1-phosphate <=> D-Glucosamine 6-phosphate (R02060, EC 5.4.2.10). Catalysed by phosphoglucosamine mutase: glmM (MchiMG62_25450).
Step 3: alpha-D-Glucosamine 1-phosphate => N-Acetyl-alpha-D-glucosamine 1-phosphate. Acetyl-CoA + alpha-D-Glucosamine 1-phosphate <=> CoA + N-Acetyl-alpha-D-glucosamine 1-phosphate (R05332, EC 2.3.1.157). Catalysed by UDP-N-acetylglucosamine diphosphorylase / glucose-1-phosphate thymidylyltransferase / UDP-N-acetylgalactosamine diphosphorylase / glucosamine-1-phosphate N-acetyltransferase / galactosamine-1-phosphate N-acetyltransferase: MchiMG62_25460.
Step 4: N-Acetyl-alpha-D-glucosamine 1-phosphate => UDP-N-acetyl-alpha-D-glucosamine. UTP + N-Acetyl-alpha-D-glucosamine 1-phosphate <=> Diphosphate + UDP-N-acetyl-alpha-D-glucosamine (R00416, EC 2.7.7.23). Catalysed by UDP-N-acetylglucosamine diphosphorylase / glucose-1-phosphate thymidylyltransferase / UDP-N-acetylgalactosamine diphosphorylase / glucosamine-1-phosphate N-acetyltransferase / galactosamine-1-phosphate N-acetyltransferase: MchiMG62_25460.

Reaction sequence 2
Step 1: alpha-D-Glucose => alpha-D-Glucose 6-phosphate. ATP + alpha-D-Glucose <=> ADP + alpha-D-Glucose 6-phosphate (R01786, EC 2.7.1.2). Catalysed by glucokinase: MchiMG62_01970.
Step 2: alpha-D-Glucose 6-phosphate <=> D-Glucose 1-phosphate. D-Glucose 1-phosphate <=> alpha-D-Glucose 6-phosphate (R00959, EC 5.4.2.2). Catalysed by phosphomannomutase / phosphoglucomutase: MchiMG62_08770.
Step 3: D-Glucose 1-phosphate <=> UDP-glucose. UTP + D-Glucose 1-phosphate <=> Diphosphate + UDP-glucose (R00289, EC 2.7.7.9). Catalysed by UTP--glucose-1-phosphate uridylyltransferase: galU (MchiMG62_18300).

Reaction sequence 3
Step 1: D-Fructose 6-phosphate <=> D-Mannose 6-phosphate. D-Mannose 6-phosphate <=> D-Fructose 6-phosphate (R00772, EC 5.3.1.8). Catalysed by mannose-1-phosphate guanylyltransferase / mannose-6-phosphate isomerase: MchiMG62_08830.
Step 2: D-Mannose 6-phosphate <=> D-Mannose 1-phosphate (R01818, EC 5.4.2.8). Catalysed by phosphomannomutase: MchiMG62_01380; phosphomannomutase / phosphoglucomutase: MchiMG62_08770.
Step 3: D-Mannose 1-phosphate <=> GDP-mannose. GTP + D-Mannose 1-phosphate <=> Diphosphate + GDP-mannose (R00885, EC 2.7.7.13). Catalysed by mannose-1-phosphate guanylyltransferase: MchiMG62_23020; mannose-1-phosphate guanylyltransferase / mannose-6-phosphate isomerase: MchiMG62_08830.
Step 4: GDP-mannose => GDP-4-dehydro-6-deoxy-D-mannose. GDP-mannose <=> GDP-4-dehydro-6-deoxy-D-mannose + H2O (R00888, EC 4.2.1.47). Catalysed by GDPmannose 4,6-dehydratase: gmd (MchiMG62_18340).
Step 5: GDP-4-dehydro-6-deoxy-D-mannose => GDP-4-amino-4,6-dideoxy-alpha-D-mannose. GDP-4-amino-4,6-dideoxy-alpha-D-mannose + 2-Oxoglutarate <=> GDP-4-dehydro-6-deoxy-D-mannose + L-Glutamate (R10460, EC 2.6.1.102). Catalysed by perosamine synthetase: MchiMG62_25500.

Reaction sequence 4 (genes listed for only part of it)
Step 1: D-Fructose 6-phosphate => D-Glucosamine 6-phosphate. Reaction R00768 (glmS), as in step 1 of reaction sequence 1.
Step 2: D-Glucosamine 6-phosphate <=> D-Galactosamine 6-phosphate. Reaction R12220.
Step 3: D-Galactosamine 6-phosphate <=> alpha-D-Galactosamine 1-phosphate. Reaction R12221.
Step 4: alpha-D-Galactosamine 1-phosphate => N-Acetyl-alpha-D-galactosamine 1-phosphate. Acetyl-CoA + alpha-D-Galactosamine 1-phosphate <=> CoA + N-Acetyl-alpha-D-galactosamine 1-phosphate (R12242, EC 2.3.1.276). Catalysed by UDP-N-acetylglucosamine diphosphorylase / glucose-1-phosphate thymidylyltransferase / UDP-N-acetylgalactosamine diphosphorylase / glucosamine-1-phosphate N-acetyltransferase / galactosamine-1-phosphate N-acetyltransferase: MchiMG62_25460.
Step 5: N-Acetyl-alpha-D-galactosamine 1-phosphate <=> UDP-N-acetyl-D-galactosamine. UTP + N-Acetyl-alpha-D-galactosamine 1-phosphate <=> Diphosphate + UDP-N-acetyl-D-galactosamine (R10183, EC 2.7.7.83). Catalysed by UDP-N-acetylglucosamine diphosphorylase / glucose-1-phosphate thymidylyltransferase / UDP-N-acetylgalactosamine diphosphorylase / glucosamine-1-phosphate N-acetyltransferase / galactosamine-1-phosphate N-acetyltransferase: MchiMG62_25460.

Reaction sequence 5 (genes listed for only part of it)
Step 1: UDP-glucose => UDP-glucuronate. UDP-glucose + H2O + 2 NAD+ <=> UDP-glucuronate + 2 NADH + 2 H+ (R00286, EC 1.1.1.22). Catalysed by UDPglucose 6-dehydrogenase: MchiMG62_18310.
Step 2: UDP-glucuronate => UDP-D-xylose. UDP-glucuronate <=> UDP-D-xylose + CO2 (R01384, EC 4.1.1.35). Catalysed by UDP-glucuronate decarboxylase: MchiMG62_18250.
Step 3: UDP-D-xylose <=> UDP-L-arabinose. Reaction R01473.

Further reactions
* UDP-glucose <=> UDP-alpha-D-galactose (R00291, EC 5.1.3.2). Catalysed by UDP-glucose 4-epimerase: MchiMG62_08260, MchiMG62_08810.
* UDP-N-acetyl-alpha-D-glucosamine <=> UDP-N-acetyl-D-mannosamine (R00420, EC 5.1.3.14). Catalysed by UDP-N-acetylglucosamine 2-epimerase (non-hydrolysing): MchiMG62_00370, MchiMG62_16590.
* alpha-D-Glucose 6-phosphate <=> beta-D-Fructose 6-phosphate (R02740, EC 5.3.1.9). Catalysed by glucose-6-phosphate isomerase, archaeal: MchiMG62_06090.
* alpha-D-Glucose 6-phosphate <=> D-Fructose 6-phosphate (R13199, EC 5.3.1.9). Catalysed by glucose-6-phosphate isomerase, archaeal: MchiMG62_06090.
* D-Glucose 1-phosphate => dTDP-glucose. dTTP + D-Glucose 1-phosphate <=> Diphosphate + dTDP-glucose (R02328, EC 2.7.7.24). Catalysed by glucose-1-phosphate thymidylyltransferase: MchiMG62_25470; UDP-N-acetylglucosamine diphosphorylase / glucose-1-phosphate thymidylyltransferase / UDP-N-acetylgalactosamine diphosphorylase / glucosamine-1-phosphate N-acetyltransferase / galactosamine-1-phosphate N-acetyltransferase: MchiMG62_25460.

Name of this pathway: Amino sugar and nucleotide sugar metabolism - Methanoculleus chikugoensis
KEGG pathway mchk00520
Class: Metabolism > Glycan biosynthesis and metabolism

Modules complete in this genome
* UDP-Glc biosynthesis, Glc => UDP-Glc (M00549)
* UDP-GlcNAc biosynthesis, prokaryotes, Fru-6P => UDP-GlcNAc (M00909)
* GDP-D-Rha4N biosynthesis, Fru-6P => GDP-D-Rha4N (M01006)
* GDP-Man biosynthesis, Fru-6P => GDP-Man (M01000)
